Ethanolamine degradation in Aureimonas ureilytica

Class: Amine and polyamine degradation. Proteins placed by automatic annotation (unreviewed entries).

Member: ethanolamine ammonia-lyase (EC 4.3.1.7). Genes: eutC (NS365_14820, A0A175RLP4), eutB (NS365_14825, A0A175RLR7)
  ethanolamine = acetaldehyde + NH4(+) [RHEA:15313]
